Methylglyoxal degradation in Antarcticimicrobium sediminis

Class: Secondary metabolite metabolism. Proteins placed by automatic annotation (unreviewed entries).

Sub-pathway: (R)-lactate from methylglyoxal
Step 2 of 2: hydroxyacylglutathione hydrolase (EC 3.1.2.6). Genes: gloB (E1B25_14015, A0A4R5EPP9)
  an S-(2-hydroxyacyl)glutathione + H2O = a 2-hydroxy carboxylate + glutathione + H(+) [RHEA:21864]
